EMBL GEMs Nitrosococcus watsonii C 113: genome-scale metabolic model of Nitrosococcus watsonii C 113
Built automatically with CarveMe from the RefSeq genome (Machado et al. 2018, PMID 30192979).

The model has 1388 reactions, 1036 metabolites and 641 genes. Metabolites by compartment: cytosol 748, periplasm 170, extracellular space 118.
The model file names no subsystems; reactions are grouped by the subsystem or pathway that their identifiers have in BiGG, VMH, KEGG or MetaCyc, so a group may be only a fragment of its pathway.

Subsystems (reactions, genes):
- Glycerophospholipid metabolism: 134, 21
- Exchange and demand reactions: 119, 0
- Cofactor and Prosthetic Group Biosynthesis: 117, 98
- Cell Envelope Biosynthesis: 101, 38
- Transport, Inner Membrane: 90, 23
- Nucleotide Salvage Pathway: 74, 40
- Alternate Carbon Metabolism: 68, 50
- Transport, Outer Membrane Porin: 54, 3
- Membrane Lipid Metabolism: 54, 17
- Transport: 45, 28
- Lipopolysaccharide Biosynthesis / Recycling: 34, 19
- Arginine and proline metabolism: 33, 30
- Inorganic Ion Transport and Metabolism: 29, 22
- Transport, extracellular: 25, 13
- Murein Recycling: 25, 17
- Transport, Outer Membrane: 21, 10
- Tyrosine, Tryptophan, and Phenylalanine Metabolism: 21, 17
- Purine and Pyrimidine Biosynthesis: 20, 21
- Oxidative Phosphorylation: 20, 42
- Glycolysis / Gluconeogenesis: 18, 27
- Valine, leucine, and isoleucine metabolism: 15, 10
- Cysteine Metabolism: 13, 17
- Citric Acid Cycle: 11, 18
- Methionine Metabolism: 11, 10
- Reactions with no subsystem: 11, 6
- Threonine and Lysine Metabolism: 11, 12
- Murein Biosynthesis: 11, 4
- PHAs Metabolism: 10, 1
- Histidine metabolism: 10, 14
- Pentose phosphate pathway: 10, 8
- Folate Metabolism: 9, 8
- Nitrogen metabolism: 7, 6
- Amino acids and related molecules: 7, 5
- Glycine and Serine Metabolism: 7, 8
- Energy Metabolism: 6, 3
- Glutamate metabolism: 6, 9
- Alanine and Aspartate Metabolism: 5, 10
- Sulfur metabolism: 5, 2
- Glyoxylate and dicarboxylate metabolism: 5, 8
- Anaplerotic Reactions: 5, 4
- NAD Metabolism: 5, 3
- Pyruvate metabolism: 4, 4
- Butanoate metabolism: 4, 4
- Purine metabolism: 4, 0
- Amino Acid Metabolism: 4, 3
- Carbohydrates and related molecules: 4, 3
- Vitamins and Cofactor Biosynthesis: 4, 2
- Glycine, serine and threonine metabolism: 3, 1
- Pyrimidine metabolism: 3, 2
- Folate biosynthesis: 3, 3
- Fatty Acid Metabolism: 3, 0
- Methylglyoxal Metabolism: 3, 5
- Glycine, serine, alanine, and threonine metabolism: 3, 3
- Nucleotides: 2, 3
- Purine synthesis: 2, 1
- Thiamine metabolism: 2, 0
- TCA cycle: 2, 2
- Tryptophan metabolism: 2, 2
- Aromatic Compound degradation: 2, 0
- Other Amino Acid Metabolism: 2, 2
- Riboflavin metabolism: 2, 3
- Fatty acid activation: 2, 1
- Fructose and mannose metabolism: 2, 1
- Central Metabolism: 2, 1
- Galactose metabolism: 2, 0
- Glyoxylate Metabolism: 2, 2
- Biomass and maintenance functions: 2, 2
- Gluconeogenesis: 2, 3
- Respiration: 2, 2
- Glycogen and sucrose metabolism: 2, 2
- Benzoate degradation: 1, 1
- Urea cycle and metabolism of amino groups: 1, 1
- Aminosugars metabolism: 1, 0
- Fatty Acid Degradation: 1, 1
- Nucleotides and nucleic acids: 1, 0
- Nucleotide Metabolism: 1, 1
- IMP Biosynthesis: 1, 1
- Stickland Reaction: 1, 1
- Redox Metabolism: 1, 1
- Urea cycle/amino group metabolism: 1, 1
- Transport, ABC system: 1, 0
- Alternate Carbon and Nitrogen source, Amines and Polyamines Metabolism: 1, 1
- Membrane bioenergetics: 1, 0
- Membrane Metabolism: 1, 0
- Glycerolipid metabolism: 1, 3
- Channel-type facilitator: 1, 2
- Starch and sucrose metabolism: 1, 1
- Polyprenyl Metabolism: 1, 1
- Inositol phosphate metabolism: 1, 1
- 1 2 Propanediol Catabolism: 1, 0
- Nicotinate and nicotinamide metabolism: 1, 1
- Other: 1, 0
- Nitrite metabolism: 1, 1
- Glutathione metabolism: 1, 1
- Putative Transporters: 1, 1
- SUCC transport: 1, 1
- Phosphate and sulfur: 1, 2
- Cofactor and Prosthetic Group Metabolism: 1, 2
- Aminosugar metabolism: 1, 1
- UREA CYCLE: 1, 7

Biomass reaction Biomass reaction: 0.000215957 10-Formyltetrahydrofolate + 0.497466 L-Alanine + 0.000215957 S-Adenosyl-L-methionine + 0.286451 L-Arginine + 0.233442 L-Asparagine + 0.233442 L-Aspartate + 52.4155 ATP + 0.00504062 Calcium + 0.00504062 Chloride + 0.000557809 Coenzyme A + 9.68419e-05 Co2+ + 0.129292 CTP + 0.000686609 Cu2+ + 0.0886878 L-Cysteine + 0.0253397 DATP + 0.0261638 DCTP + 0.0261638 DGTP + 0.0253397 DTTP + 0.000215957 Flavin adenine dinucleotide oxidized + 0.00650293 Fe2+ + 0.00756142 Fe3+ + 0.254849 L-Glutamine + 0.254849 L-Glutamate + 0.59329 Glycine + 0.208303 GTP + 47.0666 H2O + 0.0917461 L-Histidine + 0.281354 L-Isoleucine + 0.189029 Potassium + 0.436303 L-Leucine + 0.332324 L-Lysine + 0.148832 L-Methionine + 0.00840103 Magnesium + 0.000215957 5,10-Methylenetetrahydrofolate + 0.000669178 Mn2+ + 9.68419e-05 Menaquinol 8 + 0.00177318 Nicotinamide adenine dinucleotide + 0.000432883 Nicotinamide adenine dinucleotide phosphate + 0.179414 L-Phenylalanine + 0.214074 L-Proline + 0.000215957 Pyridoxal 5'-phosphate + 0.000215957 Riboflavin + 0.208977 L-Serine + 0.004201 Sulfate + 0.000215957 5,6,7,8-Tetrahydrofolate + 0.000215957 Thiamine diphosphate + 0.245675 L-Threonine + 0.0550478 L-Tryptophan + 0.133541 L-Tyrosine + 0.0968419 Undecaprenyl-diphospho-N-acetylmuramoyl-(N-acetylglucosamine)-L-ala-D-glu-meso-2,6-diaminopimeloyl-D-ala-D-ala + 0.139553 UTP + 0.409798 L-Valine + 0.000330231 Zinc => 52.2462 ADP + 52.2462 H+ + 52.242 Phosphate + 0.749462 Diphosphate